Fatty acids biosynthesis in Cellulosilyticum lentocellum DSM 5427

Genome GCF_000178835.2 (Clostridia); 10 of 15 orthologous groups present.

- AccA, Acetyl-CoA carboxylase alpha subunit (COG0825; EC 6.4.1.2): CLOLE_RS15235 (WP_013658020.1, 312 aa)
- AccB, Biotin carboxyl carrier protein (COG0511): CLOLE_RS15255 (WP_013658024.1, 153 aa)
- AccC, Biotin carboxylase (COG0439; EC 6.3.4.14): CLOLE_RS06275 (WP_013656239.1, 410 aa)
- AccD, Acetyl-CoA carboxylase beta subunit (COG0777; EC 6.4.1.2): CLOLE_RS15240 (WP_242825804.1, 271 aa)
- FabD, Malonyl CoA-acyl carrier protein transacylase (COG0331; EC 2.3.1.39): CLOLE_RS15270 (WP_013658027.1, 314 aa)
- FabH, 3-oxoacyl-[acyl-carrier-protein] synthase III (COG0332; EC 2.3.1.41;EC 2.3.1.180): CLOLE_RS15285 (WP_013658030.1, 322 aa), CLOLE_RS18330 (WP_013658611.1, 320 aa)
- FabG, 3-oxoacyl-[acyl-carrier-protein] reductase (COG1028; EC 1.1.1.100): CLOLE_RS06305 (WP_013656245.1, 253 aa), CLOLE_RS09095 (WP_013656811.1, 256 aa), CLOLE_RS09235 (WP_013656840.1, 288 aa), CLOLE_RS15265 (WP_013658026.1, 247 aa), CLOLE_RS16430 (WP_013658258.1, 265 aa), CLOLE_RS17615 (WP_013658467.1, 247 aa), CLOLE_RS21225 (WP_013659176.1, 255 aa)
- FabA, 3-hydroxymyristoyl/3-hydroxydecanoyl-[acyl carrier protein] dehydratase (COG0764; EC 4.2.1.59): CLOLE_RS15250 (WP_013658023.1, 140 aa)
- FabB, 3-oxoacyl-[acyl-carrier-protein] synthase (COG0304; EC 2.3.1.41): CLOLE_RS15260 (WP_013658025.1, 413 aa)
- AcpP, Acyl carrier protein (COG0236): CLOLE_RS11635 (WP_013657313.1, 78 aa), CLOLE_RS15280 (WP_013658029.1, 74 aa)
Not found in this genome: FabI (COG0623), PaaJ (COG0183), FadB (COG1250), CaiD (COG1024), CaiA (COG1960)
